A KEGG organism pathway
Organism: Burkholderia latens (Prokaryotes > Bacteria > Betaproteobacteria > Burkholderia)
The steps and any description are KEGG's general ones. This genome's genes are matched to them by orthology.

## Reactions
2-Chloromaleylacetate => 2-Maleylacetate. 2-Chloromaleylacetate + NADH <=> 2-Maleylacetate + NAD+ + Cl- (R05355, EC 1.3.1.32). Catalysed by maleylacetate reductase: WK25_22600.
Benzene-1,2,4-triol => 2-Maleylacetate. Benzene-1,2,4-triol + Oxygen <=> 2-Maleylacetate (R03891, EC 1.13.11.37). Catalysed by hydroxyquinol 1,2-dioxygenase: WK25_22605.
2,5-Dichloro-carboxymethylenebut-2-en-4-olide => 2,5-Dichloro-4-oxohex-2-enedioate. 2,5-Dichloro-carboxymethylenebut-2-en-4-olide + H2O <=> 2,5-Dichloro-4-oxohex-2-enedioate (R06835, EC 3.1.1.45). Catalysed by carboxymethylenebutenolidase: WK25_22005.
2,5-Dichloro-4-oxohex-2-enedioate => 2-Chloro-3-oxoadipate. 2,5-Dichloro-4-oxohex-2-enedioate + 2 NADH + 2 H+ <=> 2-Chloro-3-oxoadipate + Hydrochloric acid + 2 NAD+ (R06848, EC 1.3.1.32). Catalysed by maleylacetate reductase: WK25_22600.
Chloroacetic acid => Glycolate. Chloroacetic acid + H2O <=> Glycolate + Hydrochloric acid (R05287, EC 3.8.1.2, 3.8.1.3). Catalysed by 2-haloacid dehalogenase: WK25_09885, WK25_19210; haloacetate dehalogenase: WK25_14355.
cis-2-Chloro-4-carboxymethylenebut-2-en-1,4-olide => 2-Chloromaleylacetate. cis-2-Chloro-4-carboxymethylenebut-2-en-1,4-olide + H2O <=> 2-Chloromaleylacetate (R05511, EC 3.1.1.45). Catalysed by carboxymethylenebutenolidase: WK25_22005.
trans-4-Carboxymethylenebut-2-en-4-olide => 2-Maleylacetate. trans-4-Carboxymethylenebut-2-en-4-olide + H2O <=> 2-Maleylacetate (R06838, EC 3.1.1.45). Catalysed by carboxymethylenebutenolidase: WK25_22005.
4-Chlorocatechol => 3-Chloro-cis,cis-muconate. 4-Chlorocatechol + Oxygen <=> 3-Chloro-cis,cis-muconate (R04258, EC 1.13.11.1). Catalysed by catechol 1,2-dioxygenase: WK25_16360, WK25_21470.
cis-4-Carboxymethylenebut-2-en-4-olide => 2-Maleylacetate. cis-4-Carboxymethylenebut-2-en-4-olide + H2O <=> 2-Maleylacetate (R03893, EC 3.1.1.45). Catalysed by carboxymethylenebutenolidase: WK25_22005.
3-Chloro-cis,cis-muconate => Protoanemonin. 3-Chloro-cis,cis-muconate <=> Protoanemonin + Hydrochloric acid + CO2 (R05390, EC 5.5.1.1). Catalysed by muconate cycloisomerase: WK25_16370, WK25_21475.
Protoanemonin => cis-Acetylacrylate. Protoanemonin + H2O <=> cis-Acetylacrylate (R05510, EC 3.1.1.45). Catalysed by carboxymethylenebutenolidase: WK25_22005.
Tetrachlorocatechol => Tetrachloro-cis,cis-muconate. Tetrachlorocatechol + Oxygen <=> Tetrachloro-cis,cis-muconate (R09134, EC 1.13.11.1). Catalysed by catechol 1,2-dioxygenase: WK25_16360, WK25_21470.
2,3,5-Trichlorodienelactone => 2,3,5-Trichloromaleylacetate. 2,3,5-Trichlorodienelactone + H2O <=> 2,3,5-Trichloromaleylacetate (R09136, EC 3.1.1.45). Catalysed by carboxymethylenebutenolidase: WK25_22005.
2,3,5-Trichloromaleylacetate => 2,4-Dichloro-3-oxoadipate. 2,3,5-Trichloromaleylacetate + 2 NADH + 2 H+ <=> 2,4-Dichloro-3-oxoadipate + 2 NAD+ + Hydrochloric acid (R09137, EC 1.3.1.32). Catalysed by maleylacetate reductase: WK25_22600.
2,3,5-Trichloromaleylacetate => 2,4-Dichloro-3-oxoadipate. 2,3,5-Trichloromaleylacetate + 2 NADPH + 2 H+ <=> 2,4-Dichloro-3-oxoadipate + 2 NADP+ + Hydrochloric acid (R09138, EC 1.3.1.32). Catalysed by maleylacetate reductase: WK25_22600.

Name of this pathway: Chlorocyclohexane and chlorobenzene degradation - Burkholderia latens
KEGG pathway blat00361
Class: Metabolism > Xenobiotics biodegradation and metabolism
